# Terpenoid backbone biosynthesis - Thermus sp. CCB_US3_UF1
KEGG pathway thc00900
Organism: Thermus sp. CCB_US3_UF1 (Prokaryotes > Bacteria > Deinococcota > Thermus)
Genes are placed on KEGG's reference pathway by orthology. The organism may not use every step.
Class: Metabolism > Metabolism of terpenoids and polyketides

[C5 isoprenoid biosynthesis, non-mevalonate pathway (module M00096, complete in this genome)]
(1) D-Glyceraldehyde 3-phosphate + Pyruvate <=> 1-Deoxy-D-xylulose 5-phosphate. Pyruvate + D-Glyceraldehyde 3-phosphate <=> 1-Deoxy-D-xylulose 5-phosphate + CO2 (R05636, EC 2.2.1.7). Catalysed by 1-deoxy-D-xylulose-5-phosphate synthase: TCCBUS3UF1_200.
(2) 1-Deoxy-D-xylulose 5-phosphate => 2-C-Methyl-D-erythritol 4-phosphate. 2-C-Methyl-D-erythritol 4-phosphate + NADP+ <=> 1-Deoxy-D-xylulose 5-phosphate + NADPH + H+ (R05688, EC 1.1.1.267). Catalysed by 1-deoxy-D-xylulose-5-phosphate reductoisomerase: TCCBUS3UF1_15410.
(3) 2-C-Methyl-D-erythritol 4-phosphate => 4-(Cytidine 5'-diphospho)-2-C-methyl-D-erythritol. 2-C-Methyl-D-erythritol 4-phosphate + CTP <=> 4-(Cytidine 5'-diphospho)-2-C-methyl-D-erythritol + Diphosphate (R05633, EC 2.7.7.60). Catalysed by 2-C-methyl-D-erythritol 4-phosphate cytidylyltransferase: TCCBUS3UF1_19830.
(4) 4-(Cytidine 5'-diphospho)-2-C-methyl-D-erythritol => 2-Phospho-4-(cytidine 5'-diphospho)-2-C-methyl-D-erythritol. 4-(Cytidine 5'-diphospho)-2-C-methyl-D-erythritol + ATP <=> 2-Phospho-4-(cytidine 5'-diphospho)-2-C-methyl-D-erythritol + ADP (R05634, EC 2.7.1.148). Catalysed by 4-diphosphocytidyl-2-C-methyl-D-erythritol kinase: TCCBUS3UF1_19820.
(5) 2-Phospho-4-(cytidine 5'-diphospho)-2-C-methyl-D-erythritol => 2-C-Methyl-D-erythritol 2,4-cyclodiphosphate. 2-Phospho-4-(cytidine 5'-diphospho)-2-C-methyl-D-erythritol <=> 2-C-Methyl-D-erythritol 2,4-cyclodiphosphate + CMP (R05637, EC 4.6.1.12). Catalysed by 2-C-methyl-D-erythritol 2,4-cyclodiphosphate synthase: TCCBUS3UF1_380.
(6) 2-C-Methyl-D-erythritol 2,4-cyclodiphosphate => 1-Hydroxy-2-methyl-2-butenyl 4-diphosphate. 2-C-Methyl-D-erythritol 2,4-cyclodiphosphate + 2 Reduced ferredoxin <=> 1-Hydroxy-2-methyl-2-butenyl 4-diphosphate + H2O + 2 Oxidized ferredoxin (R08689, EC 1.17.7.1). Catalysed by (E)-4-hydroxy-3-methylbut-2-enyl-diphosphate synthase: TCCBUS3UF1_22000. Alternatively: 1-Hydroxy-2-methyl-2-butenyl 4-diphosphate + H2O + Oxidized flavodoxin <=> 2-C-Methyl-D-erythritol 2,4-cyclodiphosphate + Reduced flavodoxin (R10859, EC 1.17.7.3). Catalysed by (E)-4-hydroxy-3-methylbut-2-enyl-diphosphate synthase: TCCBUS3UF1_22000.
(7) 1-Hydroxy-2-methyl-2-butenyl 4-diphosphate => Isopentenyl diphosphate. 1-Hydroxy-2-methyl-2-butenyl 4-diphosphate + 2 Reduced ferredoxin + 2 H+ <=> Isopentenyl diphosphate + 2 Oxidized ferredoxin + H2O (R05884, EC 1.17.7.4). Catalysed by 4-hydroxy-3-methylbut-2-en-1-yl diphosphate reductase: TCCBUS3UF1_18880.
(8) Isopentenyl diphosphate <=> Dimethylallyl diphosphate (R01123, EC 5.3.3.2). Catalysed by isopentenyl-diphosphate Delta-isomerase: TCCBUS3UF1_10080.

[C10-C20 isoprenoid biosynthesis, bacteria (module M00364, complete in this genome)]
(1) Dimethylallyl diphosphate + Isopentenyl diphosphate => Geranyl diphosphate. Dimethylallyl diphosphate + Isopentenyl diphosphate <=> Diphosphate + Geranyl diphosphate (R01658, EC 2.5.1.1). Catalysed by geranylgeranyl diphosphate synthase, type II: TCCBUS3UF1_18840.
(2) Geranyl diphosphate + Isopentenyl diphosphate => trans,trans-Farnesyl diphosphate. Geranyl diphosphate + Isopentenyl diphosphate <=> Diphosphate + trans,trans-Farnesyl diphosphate (R02003, EC 2.5.1.10). Catalysed by geranylgeranyl diphosphate synthase, type II: TCCBUS3UF1_18840.
(3) trans,trans-Farnesyl diphosphate + Isopentenyl diphosphate => Geranylgeranyl diphosphate. trans,trans-Farnesyl diphosphate + Isopentenyl diphosphate <=> Diphosphate + Geranylgeranyl diphosphate (R02061, EC 2.5.1.29). Catalysed by geranylgeranyl diphosphate synthase, type II: TCCBUS3UF1_18840.

[Further reactions]
* Acetyl-CoA <=> Acetoacetyl-CoA. 2 Acetyl-CoA <=> CoA + Acetoacetyl-CoA (R00238, EC 2.3.1.9). Catalysed by acetyl-CoA C-acetyltransferase: TCCBUS3UF1_8750.
* trans-Anhydromevalonate 5-phosphate => Isopentenyl phosphate. trans-Anhydromevalonate 5-phosphate <=> Isopentenyl phosphate + CO2 (R12895, EC 4.1.1.126). Catalysed by flavin prenyltransferase: TCCBUS3UF1_21110.
* Geranyl diphosphate + Isopentenyl diphosphate => 2-cis,6-trans-Farnesyl diphosphate. Geranyl diphosphate + Isopentenyl diphosphate <=> 2-cis,6-trans-Farnesyl diphosphate + Diphosphate (R08528, EC 2.5.1.68). Catalysed by short-chain Z-isoprenyl diphosphate synthase: TCCBUS3UF1_21090.
* 1-Hydroxy-2-methyl-2-butenyl 4-diphosphate => Dimethylallyl diphosphate. Dimethylallyl diphosphate + 2 Oxidized ferredoxin + H2O <=> 1-Hydroxy-2-methyl-2-butenyl 4-diphosphate + 2 Reduced ferredoxin + 2 H+ (R08210, EC 1.17.7.4). Catalysed by 4-hydroxy-3-methylbut-2-en-1-yl diphosphate reductase: TCCBUS3UF1_18880.
* trans,trans-Farnesyl diphosphate => all-trans-Octaprenyl diphosphate. trans,trans-Farnesyl diphosphate + 5 Isopentenyl diphosphate <=> all-trans-Octaprenyl diphosphate + 5 Diphosphate (R09248, EC 2.5.1.90). Catalysed by octaprenyl-diphosphate synthase: TCCBUS3UF1_5000.

[Modules complete in this genome]
* C10-C20 isoprenoid biosynthesis, bacteria (M00364)
* C5 isoprenoid biosynthesis, non-mevalonate pathway (M00096)
